Organism: Chlamydomonas reinhardtii
Source: MapMan bin assignment (PLAZA 5.0)

Genes assigned to this bin (1):
- CHLRE_01g055200v5 (uncharacterized protein)

MapMan bin: RNA biosynthesis > transcriptional regulation > GRF-GIF transcription factor complex > cofactor component GIF
Identifier: 15.5.50.2
Parent bin: RNA biosynthesis > transcriptional regulation > GRF-GIF transcription factor complex
